Vesicle trafficking > endocytic trafficking > Retromer-mediated protein recycling > Retromer complex
Hordeum vulgare, MapMan bin assignment (PLAZA 5.0)

Identifier: 22.4.2.1
Parent bin: Vesicle trafficking > endocytic trafficking > Retromer-mediated protein recycling
Child terms with annotated genes: Vesicle trafficking > endocytic trafficking > Retromer-mediated protein recycling > Retromer complex > component VPS35 (1); Vesicle trafficking > endocytic trafficking > Retromer-mediated protein recycling > Retromer complex > component VPS29 (1); Vesicle trafficking > endocytic trafficking > Retromer-mediated protein recycling > Retromer complex > component VPS26 (1)

Vesicle trafficking > endocytic trafficking > Retromer-mediated protein recycling > Retromer complex > component VPS35 (1):
- Horvu_MOREX_5H01G635200

Vesicle trafficking > endocytic trafficking > Retromer-mediated protein recycling > Retromer complex > component VPS29 (1):
Horvu_MOREX_6H01G297900

Vesicle trafficking > endocytic trafficking > Retromer-mediated protein recycling > Retromer complex > component VPS26 (1):
- Horvu_MOREX_4H01G197000
